L-histidine biosynthesis in Anoxybacter fermentans

Class: Amino-acid biosynthesis. Proteins placed by automatic annotation (unreviewed entries).

Sub-pathway: L-histidine from 5-phospho-alpha-D-ribose 1-diphosphate
Step 1 of 9: ATP phosphoribosyltransferase (EC 2.4.2.17). Genes: hisG (BBF96_11890, A0A3Q9HRD1)
  1-(5-phospho-beta-D-ribosyl)-ATP + diphosphate = 5-phospho-alpha-D-ribose 1-diphosphate + ATP [RHEA:18473]
Step 3 of 9: phosphoribosyl-AMP cyclohydrolase (EC 3.5.4.19); phosphoribosyl-ATP diphosphatase (EC 3.6.1.31). Genes: hisI (BBF96_11855, A0A3S9T2Z8)
  1-(5-phospho-beta-D-ribosyl)-5'-AMP + H2O = 1-(5-phospho-beta-D-ribosyl)-5-[(5-phospho-beta-D-ribosylamino)methylideneamino]imidazole-4-carboxamide [RHEA:20049]
  1-(5-phospho-beta-D-ribosyl)-ATP + H2O = 1-(5-phospho-beta-D-ribosyl)-5'-AMP + diphosphate + H(+) [RHEA:22828]
Step 4 of 9: 1-(5-phosphoribosyl)-5-[(5-phosphoribosylamino)methylideneamino]imidazole-4-carboxamide isomerase (EC 5.3.1.16). Genes: hisA (BBF96_11865, A0A3S9T0F1)
  1-(5-phospho-beta-D-ribosyl)-5-[(5-phospho-beta-D-ribosylamino)methylideneamino]imidazole-4-carboxamide = 5-[(5-phospho-1-deoxy-D-ribulos-1-ylimino)methylamino]-1-(5-phospho-beta-D-ribosyl)imidazole-4-carboxamide [RHEA:15469]
Step 5 of 9: imidazole glycerol-phosphate synthase (EC 4.3.2.10). Genes: hisF (BBF96_11860, A0A3Q9HRL5)
  5-[(5-phospho-1-deoxy-D-ribulos-1-ylimino)methylamino]-1-(5-phospho-beta-D-ribosyl)imidazole-4-carboxamide + L-glutamine = D-erythro-1-(imidazol-4-yl)glycerol 3-phosphate + 5-amino-1-(5-phospho-beta-D-ribosyl)imidazole-4-carboxamide + L-glutamate + H(+) [RHEA:24793]
Step 5 of 9: imidazole glycerol-phosphate synthase (EC 4.3.2.10); glutaminase (EC 3.5.1.2). Genes: hisH (BBF96_11870, A0A3Q9HS42)
  5-[(5-phospho-1-deoxy-D-ribulos-1-ylimino)methylamino]-1-(5-phospho-beta-D-ribosyl)imidazole-4-carboxamide + L-glutamine = D-erythro-1-(imidazol-4-yl)glycerol 3-phosphate + 5-amino-1-(5-phospho-beta-D-ribosyl)imidazole-4-carboxamide + L-glutamate + H(+) [RHEA:24793]
  L-glutamine + H2O = L-glutamate + NH4(+) [RHEA:15889]
Step 6 of 9: imidazoleglycerol-phosphate dehydratase (EC 4.2.1.19). Genes: hisB (BBF96_11875, A0A3Q9HRN7)
  D-erythro-1-(imidazol-4-yl)glycerol 3-phosphate = 3-(imidazol-4-yl)-2-oxopropyl phosphate + H2O [RHEA:11040]
Step 7 of 9: histidinol-phosphate transaminase (EC 2.6.1.9). Genes: hisC (BBF96_12730, A0A3Q9HRM2), hisC (BBF96_11880, A0A3Q9HS16)
  L-histidinol phosphate + 2-oxoglutarate = 3-(imidazol-4-yl)-2-oxopropyl phosphate + L-glutamate [RHEA:23744]
Step 8 of 9: histidinol-phosphatase (EC 3.1.3.15). Genes: BBF96_11900 (A0A3Q9HRE1)
  L-histidinol phosphate + H2O = L-histidinol + phosphate [RHEA:14465]
Step 9 of 9: histidinol dehydrogenase (EC 1.1.1.23). Genes: hisD (BBF96_11885, A0A3S9T2Z7)
  L-histidinol + 2 NAD(+) + H2O = L-histidine + 2 NADH + 3 H(+) [RHEA:20641]

Not placed at a step:
Other members. Genes: hisZ (BBF96_11895, A0A3Q9HTE8)
